Organism: Escherichia coli (strain ATCC 55124 / KO11)
Category: Metabolite Pathway / Metabolic
Propagated by homology from SMP0002073

Summary
The pathway begins with the introduction of deoxycytidine into the cytosol, either through a nupG symporter or a nupC symporter. Once inside it is deaminated when reacting with a water molecule, a hydrogen ion and a deoxycytidine deaminase resulting in the release of an ammonium and a deoxyuridine. Deoxyuridine can also be imported through a nupG symporter or a nupC symporter. Deoxyuridine can react with an ATP through a deoxyuridine kinase resulting in the release of a ADP , a hydrogen ion and a dUMP. Deoxyuridine can also react with a phosphate through a uracil phosphorylase resulting in the release of a uracil and a deoxy-alpha-D-ribose 1-phosphate. This compound in turn reacts with a thymine through a thymidine phosphorylase resulting in the release of a phosphate and a thymidine. Thymidine in turn reacts with an ATP through a thymidine kinase resulting in a release of an ADP, a hydrogen ion and a dTMP

Genes in the diagram
pagP

Compounds and other labels in the diagram
5-Thymidylic acid; Adenosine diphosphate; Adenosine triphosphate; Ammonium; Deoxycytidine; Deoxyribose 1-phosphate; Deoxyuridine; Hydrogen Ion; Phosphate; Thymidine; Thymine; Uracil; Water

Pathway: Salvage Pathways of Pyrimidine Deoxyribonucleotides (SMP0474786)